AGORA2 Cutibacterium acnes ERR2221379: Arginine and proline metabolism
Organism: Cutibacterium acnes ERR2221379
18 reactions and 17 genes.

reaction | equation | compartment | EC | gene rule | PMID
5DOAN: 5-deoxyadenosine nuclosidase | 5-Deoxyadenosine + H2O => 5-deoxyribose + Adenine | cytosol | - | - | -
ACOTA: acetylornithine transaminase | N(2)-acetyl-L-ornithine + 2-Oxoglutarate <=> 2-acetamido-5-oxopentanoate + L-glutamate | cytosol | 2.6.1.11 | ERR2221379.contigs.RAST.CDS.1760 | -
GLU5K: glutamate 5-kinase | ATP + L-glutamate => ADP + L-Glutamate 5-phosphate | cytosol | 2.7.2.11 | ERR2221379.contigs.RAST.CDS.2288 | -
G5SDr: Glutamate-5-semialdehyde dehydrogenase, reversible | L-Glutamate 5-phosphate + H+ + NADPH <=> L-Glutamate 5-semialdehyde + NADP+ + phosphate | cytosol | 1.2.1.41 | ERR2221379.contigs.RAST.CDS.2287 | -
ORNTAC: ornithine transacetylase | N(2)-acetyl-L-ornithine + L-glutamate <=> N-acetyl-L-glutamate(2-) + Ornithine | cytosol | 2.3.1.35 | ERR2221379.contigs.RAST.CDS.1758 | -
ACGK: acetylglutamate kinase | N-acetyl-L-glutamate(2-) + ATP => N-acetyl-L-gamma-glutamyl phosphate(3-) + ADP | cytosol | 2.7.2.8 | ERR2221379.contigs.RAST.CDS.1759 | -
ORNCD: ornithine cyclodeaminase | Ornithine => Ammonium + L-proline | cytosol | 4.3.1.12 | ERR2221379.contigs.RAST.CDS.1827 | -
P5CRyr: L-ProlineNADP+ 5-oxidoreductase | NADP+ + L-proline <=> 1-Pyrroline-5-carboxylate + 2 H+ + NADPH | cytosol | 1.5.1.2 | ERR2221379.contigs.RAST.CDS.1455 | -
PRO1x: L-ProlineNAD+ 5-Oxidoreductase | NAD+ + L-proline => 1-Pyrroline-5-carboxylate + 2 H+ + NADH | cytosol | 1.5.1.2, 1.5.99.8 | ERR2221379.contigs.RAST.CDS.1455 | -
PROD2: Proline Dehydrogenase | FAD + L-proline => 1-Pyrroline-5-carboxylate + FADH2 + H+ | cytosol | 1.5.-.-, 1.5.99.8 | ERR2221379.contigs.RAST.CDS.1452 or ERR2221379.contigs.RAST.CDS.212 | -
ADMDC: Adenosylmethionine Decarboxylase | S-Adenosyl-L-methionine + H+ => S-Adenosylmethioninamine + CO2 | cytosol | 4.1.1.50 | - | -
ALPHNH: allophanate hydrolase | Allophanate + H2O + 3 H+ => 2 CO2 + 2 Ammonium | cytosol | 3.5.1.54 | ERR2221379.contigs.RAST.CDS.1423 and ERR2221379.contigs.RAST.CDS.1424 | -
ARGDA: Arginine deiminase | L-arginine + H2O => L-citrulline + Ammonium | cytosol | 3.5.3.6 | ERR2221379.contigs.RAST.CDS.255 | -
CBMKr: Carbamate kinase | ATP + CO2 + Ammonium <=> ADP + Carbamoyl phosphate + 2 H+ | cytosol | 2.7.2.2 | ERR2221379.contigs.RAST.CDS.253 | -
EHGLAT: L-Erythro-4-Hydroxyglutamate:2-Oxoglutarate Aminotransferase | 2-Oxoglutarate + erythro-4-hydroxy-L-glutamate(1-) => 4-hydroxy-2-oxoglutarate(2-) + L-glutamate | cytosol | 2.6.1.1 | ERR2221379.contigs.RAST.CDS.2256 or ERR2221379.contigs.RAST.CDS.2257 | -
DDPGA: 2-dehydro-3-deoxy-phosphogluconate aldolase | 4-hydroxy-2-oxoglutarate(2-) <=> glyoxylate + Pyruvate | cytosol | 4.1.2.14 | ERR2221379.contigs.RAST.CDS.1505 and ERR2221379.contigs.RAST.CDS.1505 | -
MTAN: methylthioadenosine nucleosidase | 5-Methylthioadenosine + H2O => 5-Methylthio-D-ribose + Adenine | cytosol | 3.2.2.16 | ERR2221379.contigs.RAST.CDS.2034 and ERR2221379.contigs.RAST.CDS.2034 | -
PROD3: Proline dehydrogenase (trans-4-Hydroxy-L-proline) | trans-4-hydroxy-L-proline + FAD <=> L-1-Pyrroline-3-hydroxy-5-carboxylate + FADH2 + H+ | cytosol | 1.5.99.8 | ERR2221379.contigs.RAST.CDS.1452 or ERR2221379.contigs.RAST.CDS.212 | -